Organism: Planktothrix rubescens CCAP 1459/22. Proteins placed by automatic annotation (unreviewed entries).

Member: phosphatidylglycerol--prolipoprotein diacylglyceryl transferase (EC 2.5.1.145). Genes: lgt (PLAN_60058, A0A6J7ZQJ7)
  L-cysteinyl-[prolipoprotein] + a 1,2-diacyl-sn-glycero-3-phospho-(1'-sn-glycerol) = an S-1,2-diacyl-sn-glyceryl-L-cysteinyl-[prolipoprotein] + sn-glycerol 1-phosphate + H(+) [RHEA:56712]

Pathway: lipoprotein biosynthesis (diacylglyceryl transfer) (protein modification) in Planktothrix rubescens CCAP 1459/22.
